Organism: Oryza sativa Kitaake
Source: MapMan bin assignment (PLAZA 5.0)

Genes assigned to this bin (10):
OsKitaake02g254400 OsKitaake02g254500 OsKitaake02g254600 OsKitaake02g254700 OsKitaake04g019900 OsKitaake04g197700 OsKitaake04g197900 OsKitaake05g168600 OsKitaake11g245500 OsKitaake12g148200

MapMan bin: Secondary metabolism > phenolics > p-coumaroyl-CoA biosynthesis > phenylalanine ammonia lyase activity > phenylalanine ammonia lyase (PAL)
Identifier: 9.2.1.1.1
Parent bin: Secondary metabolism > phenolics > p-coumaroyl-CoA biosynthesis > phenylalanine ammonia lyase activity
